A KEGG organism pathway
Organism: Labrus mixtus (cuckoo wrasse) (Eukaryotes > Animals > Fishes > other Teleostei)
The steps and any description are KEGG's general ones. This genome's genes are matched to them by orthology.

Reaction sequence 1
(1) Uracil <=> 5,6-Dihydrouracil. 5,6-Dihydrouracil + NADP+ <=> Uracil + NADPH + H+ (R00978, EC 1.3.1.2). Catalysed by dihydropyrimidine dehydrogenase (NADP+): dpydb (132978617).
(2) 5,6-Dihydrouracil <=> 3-Ureidopropionate. 5,6-Dihydrouracil + H2O <=> 3-Ureidopropionate (R02269, EC 3.5.2.2). Catalysed by dihydropyrimidinase: dpys (132984401).
(3) 3-Ureidopropionate <=> beta-Alanine. 3-Ureidopropionate + H2O <=> beta-Alanine + CO2 + Ammonia (R00905, EC 3.5.1.6). Catalysed by beta-ureidopropionase: upb1 (132973696).
(4) New starting compound: Thymine => (R)-5,6-Dihydrothymine. (R)-5,6-Dihydrothymine + NADP+ <=> Thymine + NADPH + H+ (R01415, EC 1.3.1.2). Catalysed by dihydropyrimidine dehydrogenase (NADP+): dpydb.
(5) (R)-5,6-Dihydrothymine => (R)-3-Ureidoisobutyrate. (R)-5,6-Dihydrothymine + H2O <=> (R)-3-Ureidoisobutyrate (R03055, EC 3.5.2.2). Catalysed by dihydropyrimidinase: dpys.
(6) (R)-3-Ureidoisobutyrate => (R)-3-Amino-2-methylpropanoate. (R)-3-Ureidoisobutyrate + H2O <=> (R)-3-Amino-2-methylpropanoate + CO2 + Ammonia (R04666, EC 3.5.1.6). Catalysed by beta-ureidopropionase: upb1.

Reaction sequence 2 (genes listed for only part of it)
(1) Propanoyl-CoA <=> Propenoyl-CoA. Electron-transferring flavoprotein + Propanoyl-CoA <=> Reduced electron-transferring flavoprotein + Propenoyl-CoA (R04432, EC 1.3.8.1). Catalysed by butyryl-CoA dehydrogenase: acads (132992079). Alternatively: Propanoyl-CoA + Oxygen <=> Propenoyl-CoA + Hydrogen peroxide (R12356, EC 1.3.3.6). Catalysed by acyl-CoA oxidase: 132959001, 132959002, 132959004, acox1 (132993073).
(2) Propenoyl-CoA <=> 3-Hydroxypropionyl-CoA. 3-Hydroxypropionyl-CoA <=> Propenoyl-CoA + H2O (R03045, EC 4.2.1.17). Catalysed by enoyl-CoA hydratase: echs1 (132975259); enoyl-CoA hydratase / 3-hydroxyacyl-CoA dehydrogenase / 3,2-trans-enoyl-CoA isomerase: ehhadh (132987314); enoyl-CoA hydratase / long-chain 3-hydroxyacyl-CoA dehydrogenase: hadhaa (132984755), hadhab (132992768).
(3) 3-Hydroxypropionyl-CoA <=> 3-Hydroxypropanoate. 3-Hydroxypropanoate + CoA <=> 3-Hydroxypropionyl-CoA + H2O (R03158, EC 3.1.2.4). Catalysed by 3-hydroxyisobutyryl-CoA hydrolase: hibch (132987094).
(4) 3-Hydroxypropanoate <=> 3-Oxopropanoate. Reaction R01608. No gene is listed for this step.
(5) 3-Oxopropanoate => Acetyl-CoA. 3-Oxopropanoate + CoA + NAD+ <=> Acetyl-CoA + CO2 + NADH + H+ (R00705, EC 1.2.1.18, 1.2.1.27). Catalysed by malonate-semialdehyde dehydrogenase (acetylating) / methylmalonate-semialdehyde dehydrogenase: 132985180, aldh6a1 (132993590). Alternatively: 3-Oxopropanoate + CoA + NADP+ <=> Acetyl-CoA + CO2 + NADPH + H+ (R00706, EC 1.2.1.18). Catalysed by malonate-semialdehyde dehydrogenase (acetylating) / methylmalonate-semialdehyde dehydrogenase: 132985180, aldh6a1.

Further reactions
* beta-Alanine <=> 3-Oxopropanoate. beta-Alanine + 2-Oxoglutarate <=> 3-Oxopropanoate + L-Glutamate (R00908, EC 2.6.1.19). Catalysed by 4-aminobutyrate aminotransferase / (S)-3-amino-2-methylpropionate transaminase: abat (132954675).
* Carnosine => beta-Alanine + L-Histidine. Carnosine + H2O <=> beta-Alanine + L-Histidine (R01166, EC 3.4.13.18). Catalysed by cytosolic nonspecific dipeptidase: cndp2 (132990916).
* L-Aspartate => beta-Alanine. L-Aspartate <=> beta-Alanine + CO2 (R00489, EC 4.1.1.15). Catalysed by glutamate decarboxylase: gad3 (132978664), 132978800, 132987395, gad2 (132994146).
* Malonyl-CoA => Acetyl-CoA. Malonyl-CoA <=> Acetyl-CoA + CO2 (R00233, EC 4.1.1.9). Catalysed by malonyl-CoA decarboxylase: mlycd (132973327).
* Spermine => Spermidine + 3-Aminopropanal. Spermine + Oxygen + H2O <=> Spermidine + 3-Aminopropanal + Hydrogen peroxide (R09076, EC 1.5.3.16). Catalysed by spermine oxidase: smox (132990417).
* 3-Aminopropanal => beta-Alanine. 3-Aminopropanal + NAD+ + H2O <=> beta-Alanine + NADH + H+ (R00904, EC 1.2.1.3, 1.2.1.5). Catalysed by aldehyde dehydrogenase (NAD+): 132980126, 132980127, 132983287, aldh3a2b (132988112), aldh16a1 (132995406); aldehyde dehydrogenase (NAD(P)+): aldh3b1 (132954005), aldh3b4 (132974980); aldehyde dehydrogenase family 9 member A1: aldh9a1a.1 (132958227), aldh9a1b (132978883); aldehyde dehydrogenase family 7 member A1: aldh7a1 (132964224).
* 4-Aminobutyraldehyde => 4-Aminobutanoate. 4-Aminobutyraldehyde + NAD+ + H2O <=> 4-Aminobutanoate + NADH + H+ (R02549, EC 1.2.1.3). Catalysed by aldehyde dehydrogenase (NAD+): 132980126, 132980127, 132983287, aldh3a2b, aldh16a1; aldehyde dehydrogenase family 9 member A1: aldh9a1a.1, aldh9a1b; aldehyde dehydrogenase family 7 member A1: aldh7a1.
* 1,3-Diaminopropane => 3-Aminopropanal. 1,3-Diaminopropane + Oxygen + H2O <=> 3-Aminopropanal + Ammonia + Hydrogen peroxide (R03139, EC 1.4.3.21). Catalysed by primary-amine oxidase: 132954087, 132995631, 132995632.

This pathway is beta-Alanine metabolism - Labrus mixtus (cuckoo wrasse).
KEGG pathway lmix00410
Class: Metabolism > Metabolism of other amino acids

Modules complete in this genome
* Pyrimidine degradation, uracil => beta-alanine, thymine => 3-aminoisobutanoate (M00046)
